Ubiquinone biosynthesis in Theobroma umbraticum

Class: Cofactor biosynthesis. Proteins placed by automatic annotation (unreviewed entries).

Member: 2-methoxy-6-polyprenyl-1,4-benzoquinol methylase (EC 2.1.1.201). Genes: LOC110410470 (A0A6J0ZM73)
  a 2-methoxy-6-(all-trans-polyprenyl)benzene-1,4-diol + S-adenosyl-L-methionine = a 5-methoxy-2-methyl-3-(all-trans-polyprenyl)benzene-1,4-diol + S-adenosyl-L-homocysteine + H(+) [RHEA:28286]
Member: 3-demethylubiquinol 3-O-methyltransferase (EC 2.1.1.64); polyprenyldihydroxybenzoate methyltransferase (EC 2.1.1.114). Genes: LOC110409976 (A0A6J0ZJV8)
  a 3-demethylubiquinol + S-adenosyl-L-methionine = a ubiquinol + S-adenosyl-L-homocysteine + H(+) [RHEA:44380]
  a 3-demethylubiquinone + S-adenosyl-L-methionine = a ubiquinone + S-adenosyl-L-homocysteine [RHEA:81215]
  a 3,4-dihydroxy-5-(all-trans-polyprenyl)benzoate + S-adenosyl-L-methionine = a 4-hydroxy-3-methoxy-5-(all-trans-polyprenyl)benzoate + S-adenosyl-L-homocysteine + H(+) [RHEA:44452]
Member: 4-hydroxybenzoate polyprenyltransferase (EC 2.5.1.39). Genes: LOC110414485 (A0A6J1A3W8), LOC110419806 (A0A6J1AP22)
  an all-trans-polyprenyl diphosphate + 4-hydroxybenzoate = a 4-hydroxy-3-(all-trans-polyprenyl)benzoate + diphosphate [RHEA:44504]
Member: 4-hydroxy-3-methoxy-5-polyprenylbenzoate decarboxylase (EC 4.1.1.130). Genes: LOC110423188 (A0A6J1B164)
  a 4-hydroxy-3-methoxy-5-(all-trans-polyprenyl)benzoate + H(+) = a 2-methoxy-6-(all-trans-polyprenyl)phenol + CO2 [RHEA:81179]
Member: 2-methoxy-6-polyprenylphenol 4-hydroxylase (EC 1.14.15.46); 4-hydroxy-3-polyprenylbenzoate 5-hydroxylase (EC 1.14.15.45). Genes: LOC110422240 (A0A6J1AXN7)
  a 2-methoxy-6-(all-trans-polyprenyl)phenol + 2 reduced [2Fe-2S]-[ferredoxin] + O2 + 2 H(+) = a 2-methoxy-6-(all-trans-polyprenyl)benzene-1,4-diol + 2 oxidized [2Fe-2S]-[ferredoxin] + H2O [RHEA:81183]
  a 4-hydroxy-3-(all-trans-polyprenyl)benzoate + 2 reduced [2Fe-2S]-[ferredoxin] + O2 + 2 H(+) = a 3,4-dihydroxy-5-(all-trans-polyprenyl)benzoate + 2 oxidized [2Fe-2S]-[ferredoxin] + H2O [RHEA:81195]
Member: 4-hydroxy-3-polyprenylbenzoate 5-hydroxylase (EC 1.14.15.45); 2-methoxy-6-polyprenylphenol 4-hydroxylase (EC 1.14.15.46). Genes: LOC110422240 (A0A6J1AX59)
  a 4-hydroxy-3-(all-trans-polyprenyl)benzoate + 2 reduced [2Fe-2S]-[ferredoxin] + O2 + 2 H(+) = a 3,4-dihydroxy-5-(all-trans-polyprenyl)benzoate + 2 oxidized [2Fe-2S]-[ferredoxin] + H2O [RHEA:81195]
  a 2-methoxy-6-(all-trans-polyprenyl)phenol + 2 reduced [2Fe-2S]-[ferredoxin] + O2 + 2 H(+) = a 2-methoxy-6-(all-trans-polyprenyl)benzene-1,4-diol + 2 oxidized [2Fe-2S]-[ferredoxin] + H2O [RHEA:81183]
Other members. Genes: LOC110410408 (A0A6J0ZLS0), LOC110419606 (A0A6J1ANF2)
